Type IV secretion system in Christensenella minuta DSM 22607

Genome GCF_003628755.1 (Clostridia); 3 of 18 orthologous groups present.

- VirB4, Type IV secretion system ATPase VirB4 (COG3451): B1H56_RS05935 (WP_066517872.1, 776 aa), B1H56_RS07050 (WP_066522972.1, 800 aa), B1H56_RS09080 (WP_066522551.1, 782 aa)
- VirD4, Type IV secretion/DNA transfer system ATPase VirD4/TraG/TraD (COG3505): B1H56_RS05955 (WP_066517864.1, 602 aa), B1H56_RS07150 (WP_066522953.1, 585 aa)
- TraF, Type IV secretion/DNA transfer system protease TraF (COG4959): B1H56_RS10770 (WP_207667489.1, 166 aa)
Not found in this genome: VirB1 (COG6031), VirB2 (COG3838), VirB3 (COG3702), VirB5 (COG6032), VirB6 (COG3704), VirB7 (COG6033), VirB8 (COG3736), VirB9 (COG3504), VirB10 (COG2948), VirB11 (COG0630), VirD2 (COG3843), VirJ (COG3946), TrbD (COG5268), TrbF (COG3701), TrbL (COG3846)
